# Integrin signaling - Oncorhynchus nerka (sockeye salmon)
KEGG pathway one04518
Organism: Oncorhynchus nerka (sockeye salmon) (Eukaryotes > Animals > Fishes > other Teleostei)
The steps and any description are KEGG's general ones. This genome's genes are matched to them by orthology.

Interactions and regulation (reference wiring, genes placed by orthology):
  lamc3 group (lamc3, lamb4, lama2, lamb2l, 115104875 [LAMA1_2], 115107671 [LAMA4], 115142913 [LAMB3], 115103110 [LAMC1]) activates the complex of 115103146 [ITGB1] group (115103146 [ITGB1], 115105096 [ITGB1], 115114347 [ITGB1], 115130458 [ITGB1]) + itga3b/115110145 [ITGA3].
  vcam1a group (vcam1a, 115108142 [VCAM1], 115109099 [VCAM1], 115109100 [VCAM1]) activates the complex of itga9/115120420 [ITGA9] + 115103146 [ITGB1] group.
  fn1 activates the complex of 115103146 [ITGB1] group + 115102439 [ITGA5] group (115102439 [ITGA5], 115132406 [ITGA5], 115142799 [ITGA5], 115143667 [ITGA5]).
  fn1 activates 115103146 [ITGB1] group.
  col4a3 group (col4a3, col4a6, col4a5, col4a4, col6a4a, col9a2, 115115303 [COL1A], 115121638 [COL2A], 115103352 [COL4A], 115103353 [COL4A], 115112606 [COL4A], 115114108 [COL4A], 115118045 [COL4A], 115118108 [COL4A], 115126043 [COL4A], 115126135 [COL4A], 115139039 [COL4A], 115107642 [COL6A], 115124651 [COL6A], 115130343 [COL6A]) activates the complex of 115103146 [ITGB1] group + 115125479 [ITGA1]/115127174 [ITGA1].
  lamc3 group activates the complex of 115103146 [ITGB1] group + 115125479 [ITGA1]/115127174 [ITGA1].
  col4a3 group activates the complex of 115125369 [ITGA2]/115127184 [ITGA2] + 115103146 [ITGB1] group.
  lamc3 group activates the complex of 115125369 [ITGA2]/115127184 [ITGA2] + 115103146 [ITGB1] group.
  115115592 [RELN] activates the complex of 115103146 [ITGB1] group + itga3b/115110145 [ITGA3].
  thbs3a group (thbs3a, comp, thbs4a, thbs2a, 115105946 [THBS2S], 115108722 [THBS2S], 115126848 [THBS2S], 115127473 [THBS2S], 115128492 [THBS2S], 115131512 [THBS2S], 115140968 [THBS2S]) activates the complex of 115103146 [ITGB1] group + itga3b/115110145 [ITGA3].
  lamc3 group activates the complex of 115103146 [ITGB1] group + itga6a group (itga6a, 115102636 [ITGA6], 115102743 [ITGA6], 115114712 [ITGA6], 115130903 [ITGA6]).
  vcam1a group activates the complex of 115103146 [ITGB1] group + itga4/115111418 [ITGA4]/115134628 [ITGA4].
  115112149 [CDH1]/115112150 [CDH1]/115113568 [CDH1] activates the complex of itgae.2 + 115139744 [ITGB7]/115143180 [ITGB7].
  115103919 [C3] group (115103919 [C3], 115105510 [C3], 115141221 [C3], 115141222 [C3], 115142627 [C3]) activates the complex of 115106736 [ITGAM] + 115107880 [ITGB2]/115135865 [ITGB2].
  115125917 [FGA]/115137335 [FGG]/115145790 [FGG] activates the complex of 115106736 [ITGAM] + 115107880 [ITGB2]/115135865 [ITGB2].
  fn1 activates the complex of itga8/115114100 [ITGA8] + 115103146 [ITGB1] group.
  vtnb/115136816 [VTN] activates the complex of itga8/115114100 [ITGA8] + 115103146 [ITGB1] group.
  thbs3a group activates the complex of 115103146 [ITGB1] group + 115102439 [ITGA5] group.
  vtnb/115136816 [VTN] activates 115103146 [ITGB1] group.
  vtnb/115136816 [VTN] activates 115104108 [ITGB3]/115106636 [ITGB3]/115110253 [ITGB3].
  fn1 activates 115104108 [ITGB3]/115106636 [ITGB3]/115110253 [ITGB3].
  vwf activates 115104108 [ITGB3]/115106636 [ITGB3]/115110253 [ITGB3].
  col4a3 group activates 115103146 [ITGB1] group.
  col4a3 group activates the complex of itga11b + 115103146 [ITGB1] group.
  lamc3 group activates the complex of 115103146 [ITGB1] group + itga7.
  lamc3 group activates the complex of itga6a group + itgb4/115107168 [ITGB4].
  fn1 activates the complex of itga4/115111418 [ITGA4]/115134628 [ITGA4] + 115139744 [ITGB7]/115143180 [ITGB7].
  fn1 activates the complex of 115103146 [ITGB1] group + itga4/115111418 [ITGA4]/115134628 [ITGA4].
  thbs3a group activates the complex of 115103146 [ITGB1] group + itga4/115111418 [ITGA4]/115134628 [ITGA4].
  vcam1a group activates the complex of itga4/115111418 [ITGA4]/115134628 [ITGA4] + 115139744 [ITGB7]/115143180 [ITGB7].
  115103919 [C3] group activates 115107880 [ITGB2]/115135865 [ITGB2].
  115125917 [FGA]/115137335 [FGG]/115145790 [FGG] activates 115107880 [ITGB2]/115135865 [ITGB2].
  vcam1a group activates 115107880 [ITGB2]/115135865 [ITGB2].
  115125917 [FGA]/115137335 [FGG]/115145790 [FGG] activates 115107880 [ITGB2]/115135865 [ITGB2].
  The complex of npnta + frem1b group (frem1b, frem1a, 115124598 [FREM1_2], 115137781 [FREM1_2], 115141752 [FREM1_2]) activates the complex of itga8/115114100 [ITGA8] + 115103146 [ITGB1] group.
  fn1 activates the complex of itga2b + 115104108 [ITGB3]/115106636 [ITGB3]/115110253 [ITGB3].
  vwf activates the complex of itga2b + 115104108 [ITGB3]/115106636 [ITGB3]/115110253 [ITGB3].
  thbs3a group activates the complex of itga2b + 115104108 [ITGB3]/115106636 [ITGB3]/115110253 [ITGB3].
  115125917 [FGA]/115137335 [FGG]/115145790 [FGG] activates the complex of itga2b + 115104108 [ITGB3]/115106636 [ITGB3]/115110253 [ITGB3].
  thbs3a group activates 115104108 [ITGB3]/115106636 [ITGB3]/115110253 [ITGB3].
  115125917 [FGA]/115137335 [FGG]/115145790 [FGG] activates 115104108 [ITGB3]/115106636 [ITGB3]/115110253 [ITGB3].
  fn1 activates 115107880 [ITGB2]/115135865 [ITGB2].
  vtnb/115136816 [VTN] activates the complex of itga2b + 115104108 [ITGB3]/115106636 [ITGB3]/115110253 [ITGB3].
  fn1 activates 115129709 [ITGB6]/115133369 [ITGB6].
  fn1 activates itgb8.
  115101394 [TGFB1]/115135570 [TGFB1] activates 115129709 [ITGB6]/115133369 [ITGB6].
  115101394 [TGFB1]/115135570 [TGFB1] activates itgb8.
  col4a6 group (lamc3, col4a3, col4a6, col4a5, col4a4, col6a4a, col9a2, thbs3a, comp, thbs4a, thbs2a, frem1b, frem1a, lamb4, fn1, npnta, lama2, lamb2l, vcam1a, vtnb, vwf, 115115303 [COL1A], 115121638 [COL2A], 115103352 [COL4A], 115103353 [COL4A], 115112606 [COL4A], 115114108 [COL4A], 115118045 [COL4A], 115118108 [COL4A], 115126043 [COL4A], 115126135 [COL4A], 115139039 [COL4A], 115107642 [COL6A], 115124651 [COL6A], 115130343 [COL6A], 115105946 [THBS2S], 115108722 [THBS2S], 115126848 [THBS2S], 115127473 [THBS2S], 115128492 [THBS2S], 115131512 [THBS2S], 115140968 [THBS2S], 115124598 [FREM1_2], 115137781 [FREM1_2], 115141752 [FREM1_2], 115125917 [FGA], 115137335 [FGG], 115145790 [FGG], 115104875 [LAMA1_2], 115107671 [LAMA4], 115142913 [LAMB3], 115103110 [LAMC1], 115115592 [RELN], 115101394 [TGFB1], 115135570 [TGFB1], 115103919 [C3], 115105510 [C3], 115141221 [C3], 115141222 [C3], 115142627 [C3], 115108142 [VCAM1], 115109099 [VCAM1], 115109100 [VCAM1], 115136816 [VTN], 115112149 [CDH1], 115112150 [CDH1], 115113568 [CDH1]) activates the complex of itgb4 group (itgb4, itgb8, 115103146 [ITGB1], 115105096 [ITGB1], 115114347 [ITGB1], 115130458 [ITGB1], 115107880 [ITGB2], 115135865 [ITGB2], 115104108 [ITGB3], 115106636 [ITGB3], 115110253 [ITGB3], 115107168 [ITGB4], 115129709 [ITGB6], 115133369 [ITGB6], 115139744 [ITGB7], 115143180 [ITGB7]) + itga11b group (itga11b, itga6a, itga2b, itga3b, itga4, itga7, itga9, itgae.2, itga8, 115102636 [ITGA6], 115102743 [ITGA6], 115114712 [ITGA6], 115130903 [ITGA6], 115125479 [ITGA1], 115127174 [ITGA1], 115125369 [ITGA2], 115127184 [ITGA2], 115110145 [ITGA3], 115111418 [ITGA4], 115134628 [ITGA4], 115102439 [ITGA5], 115132406 [ITGA5], 115142799 [ITGA5], 115143667 [ITGA5], 115120420 [ITGA9], 115103783 [ITGAL], 115142565 [ITGAL], 115142567 [ITGAL], 115106736 [ITGAM], 115114100 [ITGA8]).
  The complex of itgb4 group + itga11b group activates flnba/115124244 [FLNA], tln1 group (tln1, 115109413 [TLN], 115117595 [TLN], 115122919 [TLN], 115134248 [TLN]), 115112964 [VCL]/115113429 [VCL]/115144459 [VCL], 115136938 [ACTN1_4]/115141657 [ACTN1_4], fermt3/fermt3b/115101354 [FERMT3], the complex of parvb group (parvb, parvg, 115109616 [PARV], 115112215 [PARV], 115113637 [PARV]) + 115136594 [ILK]/115141983 [ILK], 115128731 [PTK2]/115131343 [PTK2] and 115102496 [SRC] group (115102496 [SRC], 115132453 [SRC], 115142855 [SRC], 115144239 [SRC]).
  115102496 [SRC] group activates pik3r1 group (pik3r1, pik3r3b, pik3ca, pik3cd, 115102907 [PIK3R1_2_3], 115103245 [PIK3R1_2_3], 115108180 [PIK3R1_2_3], 115109150 [PIK3R1_2_3], 115112007 [PIK3R1_2_3], 115114221 [PIK3R1_2_3], 115114621 [PIK3R1_2_3], 115125089 [PIK3R1_2_3], 115147159 [PIK3R1_2_3], 115103316 [PIK3CA_B_D], 115114142 [PIK3CA_B_D], 115136609 [PIK3CA_B_D], 115141974 [PIK3CA_B_D]).
  pik3r1 group indirectly activates akt3b group (akt3b, akt2, akt3a, 115103883 [AKT], 115107835 [AKT], 115135438 [AKT], 115138454 [AKT], 115139339 [AKT], 115141982 [AKT], 115146263 [AKT], 115146827 [AKT]).
  akt3b group activates mtor by phosphorylation.
  115128731 [PTK2]/115131343 [PTK2] activates pik3r1 group.
  115136594 [ILK]/115141983 [ILK] inhibits 115115749 [GSK3B] group (115115749 [GSK3B], 115128222 [GSK3B], 115129638 [GSK3B], 115134079 [GSK3B]) by phosphorylation.
  115136594 [ILK]/115141983 [ILK] activates akt3b group by phosphorylation.
  115115749 [GSK3B] group inhibits ctnnb1 by phosphorylation.
  ctnnb1 indirectly activates ccnd3 group (ccnd3, 115109686 [CCND1], 115112096 [CCND1], 115113563 [CCND1], 115107053 [CCND2], 115109603 [CCND2], 115109930 [CCND2], 115133053 [CCND2], 115134045 [CCND2]).
  egf group (egf, pdgfa, 115123754 [HGF], 115134744 [HGF], 115107064 [IGF1], 115133034 [IGF1], 115129213 [VEGFA]) activates erbb2 group (erbb2, igf1ra, kdr, met, pdgfra, pdgfrb, 115102928 [EGFR], 115104890 [EGFR], 115114592 [EGFR], 115130182 [EGFR], 115129422 [FLT1], 115130123 [FLT1], 115130649 [FLT1], 115109402 [IGF1R], 115109662 [MET], 115108534 [PDGFRA], 115129341 [PDGFRB], 115135457 [PDGFRB]).

Genes:
  115103316: phosphatidylinositol 4,5-bisphosphate 3-kinase catalytic subunit alpha isoform-like [K00922; EC 2.7.1.153]
  pik3ca (115108455): phosphatidylinositol 4,5-bisphosphate 3-kinase catalytic subunit alpha isoform isoform X1 [K00922; EC 2.7.1.153]
  115114142: phosphatidylinositol 4,5-bisphosphate 3-kinase catalytic subunit alpha isoform-like [K00922; EC 2.7.1.153]
  pik3cd (115132207): phosphatidylinositol 4,5-bisphosphate 3-kinase catalytic subunit delta isoform isoform X1 [K00922; EC 2.7.1.153]
  115136609: phosphatidylinositol 4,5-bisphosphate 3-kinase catalytic subunit beta isoform-like [K00922; EC 2.7.1.153]
  115141974: phosphatidylinositol 4,5-bisphosphate 3-kinase catalytic subunit beta isoform-like [K00922; EC 2.7.1.153]
  ctnnb1 (115115195): catenin beta 1 [K02105]
  115102907: phosphoinositide-3-kinase regulatory subunit alpha/beta/delta [K02649]
  115103245: phosphoinositide-3-kinase regulatory subunit alpha/beta/delta [K02649]
  115108180: phosphoinositide-3-kinase regulatory subunit alpha/beta/delta [K02649]
  115109150: phosphoinositide-3-kinase regulatory subunit alpha/beta/delta [K02649]
  115112007: phosphoinositide-3-kinase regulatory subunit alpha/beta/delta [K02649]
  115114221: phosphoinositide-3-kinase regulatory subunit alpha/beta/delta [K02649]
  115114621: phosphoinositide-3-kinase regulatory subunit alpha/beta/delta [K02649]
  pik3r1 (115121421): phosphoinositide-3-kinase regulatory subunit alpha/beta/delta [K02649]
  115125089: phosphoinositide-3-kinase regulatory subunit alpha/beta/delta [K02649]
  pik3r3b (115145315): phosphoinositide-3-kinase regulatory subunit alpha/beta/delta [K02649]
  115147159: phosphoinositide-3-kinase regulatory subunit alpha/beta/delta [K02649]
  115115749: glycogen synthase kinase-3 beta-like isoform X1 [K03083; EC 2.7.11.26]
  115128222: glycogen synthase kinase-3 beta-like isoform X1 [K03083; EC 2.7.11.26]
  115129638: glycogen synthase kinase-3 beta-like isoform X1 [K03083; EC 2.7.11.26]
  115134079: glycogen synthase kinase-3 beta isoform X1 [K03083; EC 2.7.11.26]
  vwf (115134824): von Willebrand factor [K03900]
  115125917: fibrinogen alpha chain-like [K03903]
  115137335: fibrinogen gamma chain-like [K03905]
  115145790: fibrinogen gamma chain-like isoform X1 [K03905]
  115103919: complement C3-like [K03990]
  115105510: LOW QUALITY PROTEIN: complement C3-like [K03990]
  115141221: complement C3-like [K03990]
  115141222: complement C3 [K03990]
  115142627: complement C3-like [K03990]
  egf (115129161): pro-epidermal growth factor [K04357]
  pdgfa (115125364): platelet-derived growth factor subunit A [K04359]
  115102928: epidermal growth factor receptor-like [K04361; EC 2.7.10.1]
  115104890: melanoma receptor tyrosine-protein kinase-like [K04361; EC 2.7.10.1]
  115114592: epidermal growth factor receptor-like [K04361; EC 2.7.10.1]
  115130182: melanoma receptor tyrosine-protein kinase-like isoform X1 [K04361; EC 2.7.10.1]
  115108534: platelet-derived growth factor receptor alpha-like [K04363; EC 2.7.10.1]
  pdgfra (115145127): platelet-derived growth factor receptor alpha [K04363; EC 2.7.10.1]
  115112873: ras-related C3 botulinum toxin substrate 1 [K04392]
  115125372: ras-related C3 botulinum toxin substrate 1-like [K04392]
  rac1 (115144254): ras-related C3 botulinum toxin substrate 1 [K04392]
  115102341: cell division control protein 42 homolog isoform X1 [K04393]
  115122343: cell division control protein 42 homolog [K04393]
  115128360: cell division control protein 42 homolog [K04393]
  115131640: cell division control protein 42 homolog [K04393]
  115132318: cell division control protein 42 homolog isoform X1 [K04393]
  cdc42 (115139232): cell division control protein 42 homolog [K04393]
  115140780: cell division control protein 42 homolog [K04393]
  115143242: cell division control protein 42 homolog isoform X1 [K04393]
  115124244: filamin-A-like [K04437]
  akt3b (115103843): RAC-gamma serine/threonine-protein kinase-like [K04456; EC 2.7.11.1]
  115103883: RAC-gamma serine/threonine-protein kinase-like [K04456; EC 2.7.11.1]
  115107835: RAC-alpha serine/threonine-protein kinase isoform X1 [K04456; EC 2.7.11.1]
  115135438: RAC-beta serine/threonine-protein kinase-like [K04456; EC 2.7.11.1]
  akt2 (115136593): RAC-beta serine/threonine-protein kinase-like isoform X1 [K04456; EC 2.7.11.1]
  115138454: RAC-alpha serine/threonine-protein kinase-like isoform X1 [K04456; EC 2.7.11.1]
  115139339: RAC-alpha serine/threonine-protein kinase-like isoform X1 [K04456; EC 2.7.11.1]
  115141982: RAC-beta serine/threonine-protein kinase [K04456; EC 2.7.11.1]
  akt3a (115144345): RAC-gamma serine/threonine-protein kinase [K04456; EC 2.7.11.1]
  115146263: RAC-alpha serine/threonine-protein kinase [K04456; EC 2.7.11.1]
  115146827: RAC-beta serine/threonine-protein kinase-like [K04456; EC 2.7.11.1]
  115109686: G1/S-specific cyclin-D1 [K04503]
  115112096: G1/S-specific cyclin-D1 [K04503]
  115113563: G1/S-specific cyclin-D1 [K04503]
  thbs3a (115102901): thrombospondin-3a isoform X1 [K04659]
  115105946: thrombospondin-4-B-like [K04659]
  115108722: thrombospondin-4-like [K04659]
  comp (115108869): thrombospondin-4-like [K04659]
  thbs4a (115111691): thrombospondin-4-B-like [K04659]
  115126848: thrombospondin-4-B-like [K04659]
  115127473: thrombospondin-2-like [K04659]
  115128492: thrombospondin-3b-like [K04659]
  115131512: thrombospondin-3b-like [K04659]
  115140968: thrombospondin-3a-like [K04659]
  thbs2a (115144387): thrombospondin-2 isoform X1 [K04659]
  erbb2 (115106706): receptor tyrosine-protein kinase erbB-2 [K05083; EC 2.7.10.1]
  115109402: insulin-like growth factor 1 receptor [K05087; EC 2.7.10.1]
  igf1ra (115134267): LOW QUALITY PROTEIN: insulin-like growth factor 1 receptor [K05087; EC 2.7.10.1]
  115129341: platelet-derived growth factor receptor beta-like isoform X1 [K05089; EC 2.7.10.1]
  pdgfrb (115130536): platelet-derived growth factor receptor beta-like isoform X1 [K05089; EC 2.7.10.1]
  115135457: platelet-derived growth factor receptor beta-like isoform X1 [K05089; EC 2.7.10.1]
  115129422: LOW QUALITY PROTEIN: vascular endothelial growth factor receptor kdr-like [K05096; EC 2.7.10.1]
  115130123: vascular endothelial growth factor receptor 1-like [K05096; EC 2.7.10.1]
  115130649: vascular endothelial growth factor receptor kdr-like [K05096; EC 2.7.10.1]
  kdr (115145130): vascular endothelial growth factor receptor 2 isoform X1 [K05098; EC 2.7.10.1]
  115109662: hepatocyte growth factor receptor-like [K05099; EC 2.7.10.1]
  met (115134836): hepatocyte growth factor receptor-like [K05099; EC 2.7.10.1]
  115129213: vascular endothelial growth factor A-like [K05448]
  115107064: insulin-like growth factor 1 [K05459]
  115133034: insulin-like growth factor 1 [K05459]
  115123754: hepatocyte growth factor-like [K05460]
  115134744: hepatocyte growth factor-like [K05460]
  115103110: laminin subunit gamma-1-like [K05635]
  115104875: laminin subunit alpha-1-like isoform X1 [K05637]
  lama2 (115140416): laminin subunit alpha-2 [K05637]
  115112149: LOW QUALITY PROTEIN: B-cadherin-like [K05689]
  115112150: B-cadherin-like [K05689]
  115113568: B-cadherin-like [K05689]
  115136938: LOW QUALITY PROTEIN: alpha-actinin-4-like [K05699]
  115141657: alpha-actinin-4 isoform X1 [K05699]
  115112964: vinculin isoform X1 [K05700]
  115113429: LOW QUALITY PROTEIN: vinculin-like [K05700]
  115144459: vinculin-like [K05700]
  115102496: proto-oncogene tyrosine-protein kinase Src-like isoform X1 [K05704; EC 2.7.10.2]
  115132453: proto-oncogene tyrosine-protein kinase Src isoform X1 [K05704; EC 2.7.10.2]
  115142855: proto-oncogene tyrosine-protein kinase Src-like isoform X1 [K05704; EC 2.7.10.2]
  115144239: proto-oncogene tyrosine-protein kinase Src-like isoform X1 [K05704; EC 2.7.10.2]
  fn1 (115121478): fibronectin [K05717]
  115103783: integrin alpha-L-like [K05718]
  115142565: integrin alpha-X-like isoform X1 [K05718]
  115142567: LOW QUALITY PROTEIN: integrin alpha-X-like [K05718]
  115103146: integrin beta-1-like [K05719]
  115105096: integrin beta-1-like [K05719]
  115114347: integrin beta-1-like [K05719]
  115130458: integrin beta-1-like isoform X1 [K05719]
  115128731: focal adhesion kinase 1-like isoform X1 [K05725; EC 2.7.10.2]
  115131343: focal adhesion kinase 1-like isoform X1 [K05725; EC 2.7.10.2]
  115115303: collagen alpha-2(I) chain-like [K06236]
  115103352: collagen alpha-4(IV) chain-like [K06237]
  115103353: collagen alpha-5(IV) chain-like isoform X1 [K06237]
  col4a3 (115106775): collagen alpha-5(IV) chain-like [K06237]
  115112606: collagen alpha-2(IV) chain-like isoform X1 [K06237]
  115114108: collagen alpha-5(IV) chain-like [K06237]
  115118045: LOW QUALITY PROTEIN: collagen alpha-1(IV) chain-like [K06237]
  115118108: collagen alpha-5(IV) chain-like [K06237]
  115126043: collagen alpha-2(IV) chain-like [K06237]
  115126135: collagen alpha-1(IV) chain-like [K06237]
  col4a6 (115133280): collagen alpha-6(IV) chain-like isoform X1 [K06237]
  col4a5 (115133281): collagen alpha-5(IV) chain isoform X1 [K06237]
  col4a4 (115137190): collagen alpha-4(IV) chain-like isoform X1 [K06237]
  115139039: collagen alpha-6(IV) chain-like [K06237]
  115107642: collagen alpha-3(VI) chain-like isoform X1 [K06238]
  115124651: collagen alpha-2(VI) chain-like [K06238]
  col6a4a (115126139): collagen alpha-6(VI) chain-like [K06238]
  115130343: collagen alpha-3(VI) chain-like isoform X1 [K06238]
  115107671: laminin subunit alpha-4-like [K06241]
  lamb2l (115132148): laminin subunit beta-2-like [K06243]
  115142913: laminin subunit beta-3-like [K06244]
  lamb4 (115109635): laminin, beta 4 [K06245]
  lamc3 (115101073): laminin, gamma 3 [K06247]
  115115592: reelin [K06249; EC 3.4.21.-]
  vtnb (115106816): vitronectin-like [K06251]
  115136816: vitronectin-like [K06251]
  115109413: talin-2 isoform X1 [K06271]
  tln1 (115117104): talin-1-like [K06271]
  115117595: talin-2-like [K06271]
  115122919: LOW QUALITY PROTEIN: talin-2-like [K06271]
  115134248: talin-2-like [K06271]
  115136594: integrin-linked protein kinase [K06272; EC 2.7.11.1]
  115141983: integrin-linked protein kinase-like [K06272; EC 2.7.11.1]
  115109616: alpha-parvin-like [K06275]
  115112215: alpha-parvin-like [K06275]
  115113637: alpha-parvin [K06275]
  parvb (115134420): beta-parvin isoform X1 [K06275]
  parvg (115134421): gamma-parvin [K06275]
  115106736: integrin alpha-X-like [K06461]
  115107880: integrin beta-2-like [K06464]
  115135865: integrin beta-2-like isoform X1 [K06464]
  itga2b (115110126): integrin alpha-IIb-like [K06476]
  115125479: integrin alpha-1-like isoform X1 [K06480]
  115127174: LOW QUALITY PROTEIN: integrin alpha-1-like [K06480]
  115125369: integrin alpha-2-like [K06481]
  115127184: integrin alpha-2-like [K06481]
  itga3b (115106520): integrin alpha-3 [K06482]
  115110145: integrin alpha-3-like [K06482]
  115111418: integrin alpha-4-like isoform X1 [K06483]
  itga4 (115111693): integrin alpha-4-like [K06483]
  115134628: integrin alpha-4-like isoform X1 [K06483]
  115102439: integrin alpha-5-like [K06484]
  115132406: integrin alpha-5-like [K06484]
  115142799: integrin alpha-5-like [K06484]
  115143667: integrin alpha-5-like [K06484]
  115102636: integrin alpha-6-like [K06485]
  115102743: integrin alpha-6-like isoform X1 [K06485]
  itga6a (115109094): integrin alpha-6-like isoform X1 [K06485]
  115114712: integrin alpha-6-like [K06485]
  115130903: integrin alpha-6-like [K06485]
  115104108: integrin beta-3-like isoform X1 [K06493]
  115106636: integrin beta-3-like isoform X1 [K06493]
  115110253: integrin beta-3-like [K06493]
  itgae.2 (115141805): integrin alpha-E [K06524]
  115107168: integrin beta-4-like [K06525]
  itgb4 (115144126): integrin beta-4 isoform X1 [K06525]
  vcam1a (115103348): vascular cell adhesion protein 1-like isoform X1 [K06527]
  115108142: LOW QUALITY PROTEIN: vascular cell adhesion protein 1-like [K06527]
  115109099: vascular cell adhesion protein 1-like [K06527]
  115109100: vascular cell adhesion protein 1-like [K06527]
  itga7 (115122803): integrin alpha-7 isoform X1 [K06583]
  115114100: integrin alpha 8 [K06584]
  itga8 (115140966): integrin alpha 8 [K06584]
  115120420: integrin alpha 9 [K06585]
  itga9 (115144373): integrin alpha 9 [K06585]
  itga11b (115134552): integrin alpha 11 [K06587]
  115129709: integrin beta-6-like [K06589]
  115133369: integrin beta-6-like isoform X1 [K06589]
  115139744: integrin beta-7-like [K06590]
  115143180: integrin beta-7-like isoform X1 [K06590]
  itgb8 (115117729): integrin beta-8-like isoform X1 [K06591]
  npnta (115125139): nephronectin [K06824]
  mtor (115132058): serine/threonine-protein kinase mTOR isoform X1 [K07203; EC 2.7.11.1]
  rac2 (115104321): Ras-related C3 botulinum toxin substrate 2 [K07860]
  115115733: Ras-related C3 botulinum toxin substrate 3 [K07861]
  rac3 (115144251): Ras-related C3 botulinum toxin substrate 3 [K07861]
  col9a2 (115119918): collagen alpha-2(IX) chain [K08131]
  115107053: G1/S-specific cyclin-D2 [K10151]
  115109603: G1/S-specific cyclin-D2 [K10151]
  115109930: G1/S-specific cyclin-D2 [K10151]
  115133053: G1/S-specific cyclin-D2 [K10151]
  115134045: G1/S-specific cyclin-D2 [K10151]
  ccnd3 (115145890): G1/S-specific cyclin-D3 [K10152]
  115101394: transforming growth factor beta-1 [K13375]
  115135570: transforming growth factor beta-1 [K13375]
  115101354: fermitin family homolog 3-like isoform X1 [K17084]
  fermt3 (115116815): fermitin family homolog 3 [K17084]
  fermt3b (115130074): fermitin family homolog 3-like [K17084]
  115121638: collagen alpha-1(II) chain-like [K19719]
  frem1b (115108118): FRAS1-related extracellular matrix protein 1-like [K23380]
  115124598: FRAS1-related extracellular matrix protein 2-like [K23380]
  115137781: FRAS1-related extracellular matrix protein 2-like [K23380]
  frem1a (115138094): FRAS1-related extracellular matrix protein 1 isoform X1 [K23380]
  115141752: FRAS1-related extracellular matrix protein 2-like [K23380]
  flnba (115118113): filamin-B [K27392]
